Carbohydrate-active enzymes of one genome, by CAZy family (locus or protein name [GenBank protein]).
Glycoside Hydrolases (GH) in 35 proteins; GlycosylTransferases (GT) in 44 proteins; Carbohydrate Esterases (CE) in 4 proteins; Carbohydrate-Binding Modules (CBM) in 7 proteins

GH1
  SlRoot27_26430 [BHQ73608.1]
  SlRoot27_20890 [BHQ73054.1]
  SlRoot27_23650 [BHQ73330.1]
GH3
  SlRoot27_27250 [BHQ73690.1]
GH4
  SlRoot27_27170 [BHQ73682.1]
GH13
  SlRoot27_12830 [BHQ72248.1]
  SlRoot27_12900 [BHQ72255.1]
  SlRoot27_12890 (TreS) [BHQ72254.1]
  SlRoot27_27080 (TreY) [BHQ73673.1]
  SlRoot27_25870 [BHQ73552.1]
  SlRoot27_12790 (MalZ) [BHQ72244.1]
GH15
  SlRoot27_23680 [BHQ73333.1]
  SlRoot27_32580 [BHQ74223.1]
GH16
  SlRoot27_22080 [BHQ73173.1]
  SlRoot27_00430 [BHQ71008.1]
  SlRoot27_00220 [BHQ70987.1]
GH25
  SlRoot27_29750 [BHQ73940.1]
GH32
  SlRoot27_25010 [BHQ73466.1]
GH38
  SlRoot27_11840 [BHQ72149.1]
GH65
  SlRoot27_16380 [BHQ72603.1]
  SlRoot27_16710 [BHQ72636.1]
GH76
  SlRoot27_14560 [BHQ72421.1]
GH77
  SlRoot27_03040 (MalQ) [BHQ71269.1]
GH176
  SlRoot27_14600 [BHQ72425.1]
GH184
  SlRoot27_28380 [BHQ73803.1]
GHnc
  SlRoot27_04770 [BHQ71442.1]
  SlRoot27_21050 [BHQ73070.1]
  SlRoot27_09600 [BHQ71925.1]
  SlRoot27_01340 [BHQ71099.1]
  SlRoot27_13590 [BHQ72324.1]
GT1
  SlRoot27_22460 [BHQ73211.1]
GT2
  SlRoot27_30380 [BHQ74003.1]
  SlRoot27_21290 [BHQ73094.1]
  SlRoot27_29620 [BHQ73927.1]
  SlRoot27_29490 [BHQ73914.1]
  SlRoot27_21270 [BHQ73092.1]
  SlRoot27_30370 [BHQ74002.1]
  SlRoot27_29630 [BHQ73928.1]
  SlRoot27_22040 [BHQ73169.1]
  SlRoot27_29600 [BHQ73925.1]
  SlRoot27_02750 [BHQ71240.1]
  SlRoot27_29650 [BHQ73930.1]
  SlRoot27_29580 [BHQ73923.1]
  SlRoot27_18580 [BHQ72823.1]
  SlRoot27_13350 [BHQ72300.1]
  SlRoot27_22060 [BHQ73171.1]
  SlRoot27_15560 [BHQ72521.1]
  SlRoot27_27950 [BHQ73760.1]
  SlRoot27_22070 [BHQ73172.1]
GT4
  SlRoot27_21190 [BHQ73084.1]
  SlRoot27_13650 [BHQ72330.1]
  SlRoot27_03160 (GlgA) (fragment) [BHQ71281.1]
  SlRoot27_10800 [BHQ72045.1]
  SlRoot27_22440 [BHQ73209.1]
  SlRoot27_08400 [BHQ71805.1]
  SlRoot27_21250 [BHQ73090.1]
  SlRoot27_22450 [BHQ73210.1]
  SlRoot27_21340 (fragment) [BHQ73099.1]
  SlRoot27_01560 [BHQ71121.1]
  SlRoot27_27150 (MshA) [BHQ73680.1]
GT20
  SlRoot27_12730 [BHQ72238.1]
GT28
  SlRoot27_06200 (MurG) [BHQ71585.1]
GT35
  SlRoot27_12910 (fragment) [BHQ72256.1]
GT39
  SlRoot27_09670 [BHQ71932.1]
GT51
  SlRoot27_00150 [BHQ70980.1]
  SlRoot27_23820 [BHQ73347.1]
GT83
  SlRoot27_21310 (fragment) [BHQ73096.1]
GT87
  SlRoot27_25760 [BHQ73541.1]
  SlRoot27_25730 [BHQ73538.1]
GT94
  SlRoot27_21280 (fragment) [BHQ73093.1]
GT119
  SlRoot27_06210 [BHQ71586.1]
  SlRoot27_18480 [BHQ72813.1]
GTnc
  SlRoot27_09760 [BHQ71941.1]
  SlRoot27_16430 [BHQ72608.1]
CE4
  SlRoot27_16390 [BHQ72604.1]
CE9
  SlRoot27_30550 [BHQ74020.1]
CE14
  SlRoot27_09990 (McA) [BHQ71964.1]
  SlRoot27_29090 [BHQ73874.1]
CBM48+GH13
  SlRoot27_27070 (Glgx_2) [BHQ73672.1]
  SlRoot27_12880 [BHQ72253.1]
  SlRoot27_12940 (Glgx_1) [BHQ72259.1]
  SlRoot27_27090 (TreZ) [BHQ73674.1]
CBM50
  SlRoot27_29380 [BHQ73903.1]
CBM50+CBM50+CBM50
  SlRoot27_28140 [BHQ73779.1]
CBM50+CBM50+CBM50+GH23
  SlRoot27_06350 [BHQ71600.1]

This is Arthrobacter sp. SlRoot2-7.